Organism: Algoriphagus yeomjeoni. Proteins placed by automatic annotation (unreviewed entries).

Member: glycine hydroxymethyltransferase (EC 2.1.2.1). Genes: glyA (LV83_00091, A0A327PTU6)
  (6R)-5,10-methylene-5,6,7,8-tetrahydrofolate + glycine + H2O = (6S)-5,6,7,8-tetrahydrofolate + L-serine [RHEA:15481]
Member: methylenetetrahydrofolate reductase (NADH) (EC 1.5.1.54); methylenetetrahydrofolate reductase [NAD(P)H] (EC 1.5.1.20). Genes: LV83_03784 (A0A327NYE2)
  (6S)-5-methyl-5,6,7,8-tetrahydrofolate + NAD(+) = (6R)-5,10-methylene-5,6,7,8-tetrahydrofolate + NADH + H(+) [RHEA:19821]
Member: methenyltetrahydrofolate cyclohydrolase (EC 3.5.4.9); methylenetetrahydrofolate dehydrogenase (NADP(+)) (EC 1.5.1.5). Genes: folD (LV83_03466, A0A327P354)
  (6R)-5,10-methenyltetrahydrofolate + H2O = (6R)-10-formyltetrahydrofolate + H(+) [RHEA:23700]
  (6R)-5,10-methylene-5,6,7,8-tetrahydrofolate + NADP(+) = (6R)-5,10-methenyltetrahydrofolate + NADPH [RHEA:22812]

Pathway: tetrahydrofolate interconversion (one-carbon metabolism) in Algoriphagus yeomjeoni.
